One subsystem of KBase model GCF_000013165.1, a genome-scale metabolic model of Ehrlichia sennetsu str. Miyayama: 13 reactions and 5 genes.
The model file names no subsystems; reactions are grouped by the subsystem or pathway that their identifiers have in BiGG, VMH, KEGG or MetaCyc, so a group may be only a fragment of its pathway.

1. solanesyl-diphosphate:4-hydroxybenzoate nonaprenyltransferase, EC 2.5.1.39
   4-Hydroxybenzoate + Solanesyl diphosphate <=> PPi + H+ + Nonaprenyl-4-hydroxybenzoate  (cytosol)
   Genes: NSE_RS03275
   KEGG R07273

2. L-Tyrosine:2-oxoglutarate aminotransferase, EC 2.6.1.1, 2.6.1.5, 2.6.1.57
   2-Oxoglutarate + L-Tyrosine <=> L-Glutamate + p-hydroxyphenylpyruvate  (cytosol)
   Genes: NSE_RS03085
   KEGG R00734

3. all-trans-octaprenyl-diphosphate:4-hydroxybenzoate 3-octaprenyltransferase, EC 2.5.1.-, 2.5.1.39
   4-Hydroxybenzoate + Farnesylfarnesylgeraniol => PPi + H+ + 3-Octaprenyl-4-hydroxybenzoate  (cytosol)
   Genes: NSE_RS03275
   KEGG R05615

4. 3-octaprenyl-4-hydroxybenzoate carboxy-lyase, EC 4.1.1.-
   H+ + 3-Octaprenyl-4-hydroxybenzoate => CO2 + 2-Octaprenylphenol  (cytosol)
   KEGG R04986

5. rxn03394, EC 1.14.13.-
   NADPH + O2 + H+ + 2-Octaprenylphenol => H2O + NADP + 2-Octaprenyl-6-hydroxyphenol  (cytosol)
   Genes: NSE_RS02585
   KEGG R04987

6. S-adenosyl-L-methionine:3-(all-trans-octaprenyl)benzene-1,2-diol 2-O-methyltransferase, EC 2.1.1.222
   S-Adenosyl-L-methionine + 2-Octaprenyl-6-hydroxyphenol <=> S-Adenosyl-homocysteine + H+ + 2-Octaprenyl-6-methoxyphenol  (cytosol)
   Genes: NSE_RS02555
   KEGG R04988

7. 3-demethylubiquinone-9 3-o-methyltransferase, EC 2.1.1.64
   S-Adenosyl-L-methionine + 2-Octaprenyl-3-methyl-5-hydroxy-6-methoxy-1,4-benzoquinone <=> S-Adenosyl-homocysteine + H+ + Ubiquinone-8  (cytosol)
   Genes: NSE_RS02555
   KEGG R05614

8. Chorismate hydroxymutase, EC 5.4.4.2, 5.4.99.6
   Chorismate => Isochorismate  (cytosol)
   KEGG R01717

9. rxn03397_c0, EC 2.1.1.201
   S-Adenosyl-L-methionine + 2-Octaprenyl-6-methoxy-1,4-benzoquinone => S-Adenosyl-homocysteine + H+ + 2-Octaprenyl-3-methyl-6-methoxy-1,4-benzoquinone  (cytosol)
   KEGG R04990

10. 2-Octaprenyl-3-methyl-6-methoxy-1,4-benzoquinone ,NADPH2:oxygen oxidoreductase, EC 1.14.13.-
   NADPH + O2 + H+ + 2-Octaprenyl-3-methyl-6-methoxy-1,4-benzoquinone => H2O + NADP + 2-Octaprenyl-3-methyl-5-hydroxy-6-methoxy-1,4-benzoquinone  (cytosol)
   Genes: NSE_RS01405
   KEGG R06146

11. (1R,6R)-6-hydroxy-2-succinylcyclohexa-2,4-diene-1-carboxylate hydrolyase (2-succinylbenzoate-forming), EC 4.2.1.113
   SHCHC => H2O + Succinylbenzoate  (cytosol)
   KEGG R04031

12. O-Succinylbenzoate:CoA ligase (AMP-forming), EC 6.2.1.26
   ATP + CoA + Succinylbenzoate => PPi + AMP + H+ + Succinylbenzoyl-CoA  (cytosol)
   KEGG R04030

13. O-Succinylbenzoyl-CoA 1,4-dihydroxy-2-naphthoate-lyase, EC 4.1.3.36
   Succinylbenzoyl-CoA => CoA + 1-4-Dihydroxy-2-naphthoate  (cytosol)
   KEGG R04150

Genes: NSE_RS02555, NSE_RS03275, NSE_RS03085, NSE_RS01405, NSE_RS02585

Subsystem: Ubiquinone and other terpenoid-quinone biosynthesis